# Protein homeostasis > proteolysis > protease inhibitor activities > PR6 protease inhibitor

Organism: Secale cereale
Source: MapMan bin assignment (PLAZA 5.0)

Genes assigned to this bin (21):
GWHGASIY022279, GWHGASIY030793, GWHGASIY042955, GWHGASIY033253, GWHGASIY021767, GWHGASIY033254, GWHGASIY020983, GWHGASIY013448, GWHGASIY009832, GWHGASIY027005, GWHGASIY020982, GWHGASIY013449, GWHGASIY027003, GWHGASIY013528, GWHGASIY029460, GWHGASIY029464, GWHGASIY042789, GWHGASIY005241, GWHGASIY027004, GWHGASIY007222, GWHGASIY028782

Identifier: 19.4.6.4
Parent bin: Protein homeostasis > proteolysis > protease inhibitor activities
